L-methionine biosynthesis via de novo pathway in Rheinheimera mesophila

Class: Amino-acid biosynthesis. Proteins placed by automatic annotation (unreviewed entries).

Sub-pathway: L-homoserine from L-aspartate
Step 1 of 3: aspartate kinase (EC 2.7.2.4). Genes: lysC (EIK76_02280, A0A3P3QP57), EIK76_06075 (A0A3P3QTI4)
  L-aspartate + ATP = 4-phospho-L-aspartate + ADP [RHEA:23776]
Step 1 of 3: aspartate kinase (EC 2.7.2.4); homoserine dehydrogenase (EC 1.1.1.3). Genes: EIK76_06170 (A0A3P3QSX2)
  L-aspartate + ATP = 4-phospho-L-aspartate + ADP [RHEA:23776]
  L-homoserine + NAD(+) = L-aspartate 4-semialdehyde + NADH + H(+) [RHEA:15757]
  L-homoserine + NADP(+) = L-aspartate 4-semialdehyde + NADPH + H(+) [RHEA:15761]
Step 2 of 3: aspartate-semialdehyde dehydrogenase (EC 1.2.1.11). Genes: asd (EIK76_14345, A0A3P3QET1)
  L-aspartate 4-semialdehyde + phosphate + NADP(+) = 4-phospho-L-aspartate + NADPH + H(+) [RHEA:24284]
Step 3 of 3: homoserine dehydrogenase (EC 1.1.1.3). Genes: EIK76_09310 (A0A3P3QJ40)
  L-homoserine + NAD(+) = L-aspartate 4-semialdehyde + NADH + H(+) [RHEA:15757]
  L-homoserine + NADP(+) = L-aspartate 4-semialdehyde + NADPH + H(+) [RHEA:15761]

Sub-pathway: O-succinyl-L-homoserine from L-homoserine
Step 1 of 1: homoserine O-succinyltransferase (EC 2.3.1.46). Genes: metAS (EIK76_05675, A0A3P3QTB6)
  L-homoserine + succinyl-CoA = O-succinyl-L-homoserine + CoA [RHEA:22008]
